Organism: Fischerella thermalis JSC-11. Proteins placed by automatic annotation (unreviewed entries).

Sub-pathway: N(2)-acetyl-L-ornithine from L-glutamate
Step 1 of 4: amino-acid N-acetyltransferase (EC 2.3.1.1); glutamate N-acetyltransferase (EC 2.3.1.35). Genes: argJ (FJSC11DRAFT_3847, G6FY98)
  L-glutamate + acetyl-CoA = N-acetyl-L-glutamate + CoA + H(+) [RHEA:24292]
  N(2)-acetyl-L-ornithine + L-glutamate = N-acetyl-L-glutamate + L-ornithine [RHEA:15349]
Step 2 of 4: acetylglutamate kinase (EC 2.7.2.8). Genes: argB (FJSC11DRAFT_2016, G6FSC0)
  N-acetyl-L-glutamate + ATP = N-acetyl-L-glutamyl 5-phosphate + ADP [RHEA:14629]
Step 3 of 4: N-acetyl-gamma-glutamyl-phosphate reductase (EC 1.2.1.38). Genes: argC (FJSC11DRAFT_0420, G6FNH3)
  N-acetyl-L-glutamate 5-semialdehyde + phosphate + NADP(+) = N-acetyl-L-glutamyl 5-phosphate + NADPH + H(+) [RHEA:21588]
Step 4 of 4: acetylornithine transaminase (EC 2.6.1.11). Genes: argD (FJSC11DRAFT_0337, G6FN90)
  N(2)-acetyl-L-ornithine + 2-oxoglutarate = N-acetyl-L-glutamate 5-semialdehyde + L-glutamate [RHEA:18049]

Sub-pathway: carbamoyl phosphate from bicarbonate
Step 1 of 1: carbamoyl-phosphate synthase (glutamine-hydrolyzing) (EC 6.3.5.5). Genes: carA (FJSC11DRAFT_0352, G6FNA5)
  hydrogencarbonate + L-glutamine + 2 ATP + H2O = carbamoyl phosphate + L-glutamate + 2 ADP + phosphate + 2 H(+) [RHEA:18633]
  L-glutamine + H2O = L-glutamate + NH4(+) [RHEA:15889]
Step 1 of 1: carbamoyl-phosphate synthase (glutamine-hydrolyzing) (EC 6.3.5.5); carbamoyl-phosphate synthase (ammonia) (EC 6.3.4.16). Genes: carB (FJSC11DRAFT_1586, G6FRT9)
  hydrogencarbonate + L-glutamine + 2 ATP + H2O = carbamoyl phosphate + L-glutamate + 2 ADP + phosphate + 2 H(+) [RHEA:18633]
  hydrogencarbonate + NH4(+) + 2 ATP = carbamoyl phosphate + 2 ADP + phosphate + 2 H(+) [RHEA:18029]

Sub-pathway: L-arginine from L-ornithine and carbamoyl phosphate
Step 2 of 3: argininosuccinate synthase (EC 6.3.4.5). Genes: argG (FJSC11DRAFT_0534, G6FNV4)
  L-citrulline + L-aspartate + ATP = 2-(N(omega)-L-arginino)succinate + AMP + diphosphate + H(+) [RHEA:10932]
Step 3 of 3: argininosuccinate lyase (EC 4.3.2.1). Genes: argH (FJSC11DRAFT_1456, G6FRF9)
  2-(N(omega)-L-arginino)succinate = fumarate + L-arginine [RHEA:24020]

Pathway: L-arginine biosynthesis (amino-acid biosynthesis) in Fischerella thermalis JSC-11.
